Organism: Candidatus Competibacter denitrificans Run_A_D11. Proteins placed by automatic annotation (unreviewed entries).

Member: S-methyl-5'-thioinosine phosphorylase (EC 2.4.2.44). Genes: BN873_10177 (W6M0N6)
  S-methyl-5'-thioinosine + phosphate = 5-(methylsulfanyl)-alpha-D-ribose 1-phosphate + hypoxanthine [RHEA:30643]

Pathway: purine nucleoside salvage (purine metabolism) in Candidatus Competibacter denitrificans Run_A_D11.
